Thymidylate biosynthesis in Methyloprofundus sp.

Genome GCA_016592635.1 (Gammaproteobacteria); 4 of 7 orthologous groups present.

- Dcd, dCTP deaminase (COG0717; EC 3.5.4.13): methR_P2876 (BCG65063.1, 188 aa)
- Dut, dUTP pyrophosphatase (dUTPase) (COG0756; EC 3.6.1.23): methR_P3846 (BCG65974.1, 151 aa)
- ThyA, Thymidylate synthase (COG0207; EC 2.1.1.45): methR_P3697 (BCG65834.1, 277 aa)
- Tmk, Thymidylate kinase (COG0125; EC 2.7.4.9): methR_P2503 (BCG64711.1, 207 aa)
Not found in this genome: NrdD (COG1328), Dut2 (COG4508), ThyX (COG1351)
